Organism: Acromyrmex charruanus. Proteins placed by automatic annotation (unreviewed entries).

Sub-pathway: L-glutamate 5-semialdehyde from L-glutamate
Step 2 of 2: glutamate-5-semialdehyde dehydrogenase (EC 1.2.1.41); glutamate 5-kinase (EC 2.7.2.11). Genes: Aldh18a1 (G6Z76_0001938, A0A836JXT8)
  L-glutamate 5-semialdehyde + phosphate + NADP(+) = L-glutamyl 5-phosphate + NADPH + H(+) [RHEA:19541]
  L-glutamate + ATP = L-glutamyl 5-phosphate + ADP [RHEA:14877]

Sub-pathway: L-glutamate 5-semialdehyde from L-ornithine
Step 1 of 1: ornithine aminotransferase (EC 2.6.1.13). Genes: Oat_0 (G6Z76_0001862, A0A836FDW4), Oat_1 (G6Z76_0001863, A0A836GLF8)
  a 2-oxocarboxylate + L-ornithine = L-glutamate 5-semialdehyde + an L-alpha-amino acid [RHEA:13877]

Sub-pathway: L-proline from L-glutamate 5-semialdehyde
Step 1 of 1: pyrroline-5-carboxylate reductase (EC 1.5.1.2). Genes: Pycr2 (G6Z76_0000453, A0A836K520)
  L-proline + NAD(+) = (S)-1-pyrroline-5-carboxylate + NADH + 2 H(+) [RHEA:14105]
  L-proline + NADP(+) = (S)-1-pyrroline-5-carboxylate + NADPH + 2 H(+) [RHEA:14109]
Step 1 of 1: pyrroline-5-carboxylate reductase (EC 1.5.1.2). Genes: Pycr1 (G6Z76_0008250, A0A836JVU8)
  L-proline + NADP(+) = (S)-1-pyrroline-5-carboxylate + NADPH + 2 H(+) [RHEA:14109]
  L-proline + NAD(+) = (S)-1-pyrroline-5-carboxylate + NADH + 2 H(+) [RHEA:14105]

Pathway: L-proline biosynthesis (amino-acid biosynthesis) in Acromyrmex charruanus.
